One subsystem of AGORA2 Anaerostipes caccae ERR171259, a genome-scale metabolic model of Anaerostipes caccae ERR171259, version 2.01: 38 reactions and 24 genes.

- N-Acetyl-beta-D-mannosaminyl-1,4-N-acetyl-D- glucosaminyldiphosphoundecaprenol + 45 CDPglycerol <-> 45 CMP + 45 H+ + Prenol-45n teichoic acid in the cytosol. CDP-glycerol polyglycerophosphate glycerophosphotransferase, encoded by unknown gene and (ERR171259.contigs.RAST.CDS.546 or ERR171259.contigs.RAST.CDS.534 or ERR171259.contigs.RAST.CDS.536). MetaNetX MNXR28650.
- 45 D-alanine + 45 ATP + Prenol-45n teichoic acid -> 45 AMP + 45 H2O + 45 Diphosphate + Prenol-45n teichoic acid-alanine substituted in the cytosol. D-alanine-polyphosphoribitol ligase, no gene assigned. MetaNetX MNXR28649.
- Peptidoglycan polymer (n-1 subunits) + Prenol-45n teichoic acid-alanine substituted <-> glycerol teichoic acid (n=45), linked, D-ala substituted + Undecaprenyl phosphate in the cytosol. Teichoic acid D-alanine substituted export, encoded by unknown gene and (ERR171259.contigs.RAST.CDS.540 or ERR171259.contigs.RAST.CDS.387). MetaNetX MNXR28654.
- UDP-N-acetyl-alpha-D-glucosamine(2-) + Undecaprenyl phosphate -> UMP + Undecaprenyl diphospho N-acetyl-glucosamine in the cytosol. UDP-N-acetylglucosamine:undecaprenylphosphate N-acetylglucosamine -1-phosphate transferase (EC 2.7.8.33), no gene assigned. MetaNetX MNXR81467.
- H2O + 30 UDP-N-acetyl-D-galactosamine(2-) + 30 UDPglucose <-> minor teichoic acid (acetylgalactosamine glucose phosphate, n=30) + 30 UDP + 30 UMP in the cytosol. Minor teichoic acid synthesis (n=30), encoded by ERR171259.contigs.RAST.CDS.543. MetaNetX MNXR84311.
- UDP-N-acetylmuramoyl-L-alanyl-gamma-D-glutamyl-L-lysyl-D-alanyl-D-alanine + Undecaprenyl phosphate -> Undecaprenyl-diphospho-N-acetylmuramoyl-L-alanyl-gamma-D-glutamyl-L-lysyl-D-alanyl-D-alanine + UMP in the cytosol. phospho-N-acetylmuramoyl-pentapeptide-transferase (gamma-glutamate) (EC 2.7.8.13), encoded by ERR171259.contigs.RAST.CDS.3263. MetaNetX MNXR55822.
- Undecaprenyl-diphospho-N-acetylmuramoyl-L-alanyl-gamma-D-glutamyl-L-lysyl-D-alanyl-D-alanine + UDP-N-acetyl-alpha-D-glucosamine(2-) -> H+ + Undecaprenyl-diphospho-N-acetylmuramoyl-(N-acetylglucosamine)-L-alanyl-gamma-D-glutamyl-L-lysyl-D-alanyl-D-alanine + UDP in the cytosol. UDP-N-acetylglucosamine-N-acetylmuramyl-(pentapeptide)pyrophosphoryl-undecaprenol N-acetylglucosamine transferase (EC 2.4.1.227), encoded by ERR171259.contigs.RAST.CDS.2937. MetaNetX MNXR55984.
- ATP + Ammonium + Undecaprenyl-diphospho-N-acetylmuramoyl-(N-acetylglucosamine)-L-alanyl-gamma-D-glutamyl-L-lysyl-D-alanyl-D-alanine -> ADP + H+ + phosphate + Undecaprenyl-diphospho-N-acetylmuramoyl-(N-acetylglucosamine)-L-alanyl-D-isoglutaminyl-L-lysyl-D-alanyl-D-alanine in the cytosol. glutamine synthetase (uaaGgla) (EC 6.3.1.2), encoded by ERR171259.contigs.RAST.CDS.3275. MetaNetX MNXR83020.
- Undecaprenyl phosphate + UDP-N-acetylmuramoyl-L-alanyl-D-glutamyl-meso-2,6-diaminopimeloyl-D-alanyl-D-alanine -> Undecaprenyl-diphospho-N-acetylmuramoyl-L-alanyl-D-glutamyl-meso-2,6-diaminopimeloyl-D-alanyl-D-alanine + UMP in the cytosol. phospho-N-acetylmuramoyl-pentapeptide-transferase (meso-2,6-diaminopimelate) (EC 2.7.8.13), encoded by ERR171259.contigs.RAST.CDS.3263. MetaNetX MNXR4101.
- UDP-N-acetyl-alpha-D-glucosamine(2-) + Undecaprenyl-diphospho-N-acetylmuramoyl-L-alanyl-D-glutamyl-meso-2,6-diaminopimeloyl-D-alanyl-D-alanine -> H+ + Undecaprenyl-diphospho-N-acetylmuramoyl-(N-acetylglucosamine)-L-ala-D-glu-meso-2,6-diaminopimeloyl-D-ala-D-ala + UDP in the cytosol. UDP-N-acetylglucosamine-N-acetylmuramyl-(pentapeptide)pyrophosphoryl-undecaprenol N-acetylglucosamine transferase (EC 2.4.1.227), encoded by ERR171259.contigs.RAST.CDS.2937. MetaNetX MNXR55985.
- ATP + Ammonium + Undecaprenyl-diphospho-N-acetylmuramoyl-(N-acetylglucosamine)-L-ala-D-glu-meso-2,6-diaminopimeloyl-D-ala-D-ala -> ADP + H+ + phosphate + Undecaprenyl-diphospho-N-acetylmuramoyl-(N-acetylglucosamine)-L-alanyl-D-glutaminyl-meso-2,6-diaminopimeloyl-D-alanyl-D-alanine in the cytosol. glutamine synthetase (uaagmda) (EC 6.3.1.2), encoded by ERR171259.contigs.RAST.CDS.3275. MetaNetX MNXR83021.
- Peptidoglycan polymer (n-1 subunits) + H+ + Undecaprenyl-diphospho-N-acetylmuramoyl-(N-acetylglucosamine)-L-ala-D-glu-meso-2,6-diaminopimeloyl-D-ala-D-ala -> Peptidoglycan polymer (n subunits) + CO2 + Undecaprenyl diphosphate in the cytosol. Peptidoglycan subunit synthesis, encoded by ERR171259.contigs.RAST.CDS.638 or ERR171259.contigs.RAST.CDS.2788. MetaNetX MNXR67415.
- H2O + Undecaprenyl diphosphate -> H+ + phosphate + Undecaprenyl phosphate in the cytosol. undecaprenyl-diphosphatase (EC 3.6.1.27), encoded by ERR171259.contigs.RAST.CDS.1509 or ERR171259.contigs.RAST.CDS.1641. MetaNetX MNXR55989.
- Peptidoglycan polymer (n-1 subunits) + Prenol-45n teichoic acid-glucose substituted <-> glycerol teichoic acid (n=45), linked, glucose substituted + Undecaprenyl phosphate in the cytosol. Teichoic acid glucose substituted export, encoded by (ERR171259.contigs.RAST.CDS.540 or ERR171259.contigs.RAST.CDS.387) and unknown gene. MetaNetX MNXR28653.
- Peptidoglycan polymer (n-1 subunits) + Prenol-45n teichoic acid <-> glycerol teichoic acid (n=45), linked, unsubstituted + Undecaprenyl phosphate in the cytosol. Teichoic acid unsubstituted export, encoded by (ERR171259.contigs.RAST.CDS.387 or ERR171259.contigs.RAST.CDS.540) and unknown gene. MetaNetX MNXR28652.
- Prenol-45n teichoic acid + 45 UDPglucose <-> 45 H+ + Prenol-45n teichoic acid-glucose substituted + 45 UDP in the cytosol. Polyglycerol-phosphate alpha-glucosyltransferase, no gene assigned. MetaNetX MNXR80491.
- Acetyl-CoA + D-Glucosamine 1-phosphate -> N-Acetyl-D-glucosamine 1-phosphate + CoA + H+ in the cytosol. glucosamine-1-phosphate N-acetyltransferase (EC 2.3.1.157), encoded by ERR171259.contigs.RAST.CDS.2159 and unknown gene. MetaNetX MNXR2417.
- ATP + Ammonium + Undecaprenyl-diphospho-N-acetylmuramoyl-(N-acetylglucosamine)-L-alanyl-D-glutamyl-L-lysyl-D-alanyl-D-alanine -> ADP + H+ + phosphate + Undecaprenyl-diphospho-N-acetylmuramoyl-(N-acetylglucosamine)-L-alanyl-D-glutaminyl-L-lysyl-D-alanyl-D-alanine in the cytosol. glutamine synthetase (uaaAgld) (EC 6.3.1.2), encoded by ERR171259.contigs.RAST.CDS.3275. MetaNetX MNXR83019.
- Glycerol 3-phosphate + fa6coa,Iso-C16:0 CoA Isohexadecanoyl-CoA <-> 1-hexadecanoyl-sn-glycerol 3-phosphate + CoA in the cytosol. Hexadecanoyl(palmitoyl)-glycerol-3-phosphate O-acyltransferase, encoded by ERR171259.contigs.RAST.CDS.1617 and ERR171259.contigs.RAST.CDS.305. MetaNetX MNXR80496.
- D-Glucosamine 1-phosphate <-> D-Glucosamine 6-phosphate in the cytosol. phosphoglucosamine mutase (EC 5.4.2.10), encoded by ERR171259.contigs.RAST.CDS.3187 or ERR171259.contigs.RAST.CDS.2947. MetaNetX MNXR4183.
- Glycerol 3-phosphate + Stearoyl-CoA (n-C18:0CoA) -> 1-octadecanoyl-sn-glycerol 3-phosphate + CoA in the cytosol. Stearoyl-glycerol-3-phosphate O-acyltransferase, encoded by ERR171259.contigs.RAST.CDS.1617 and ERR171259.contigs.RAST.CDS.305. MetaNetX MNXR92341.
- Glycerol 3-phosphate + Tetradecanoyl-CoA (n-C14:0CoA) <-> 1-tetradecanoyl-sn-glycerol 3-phosphate + CoA in the cytosol. Tetradecanoyl-CoA(myristoyl)-glycerol-3-phosphate O-acyltransferase, encoded by ERR171259.contigs.RAST.CDS.1617 and ERR171259.contigs.RAST.CDS.305. MetaNetX MNXR28660.
- dTDP-4-dehydro-6-deoxy-alpha-D-glucose(2-) -> dTDP-4-dehydro-6-deoxy-L-mannose(2-) in the cytosol. DTDP-4-Dehydrorhamnose 3, 5-Epimerase (EC 5.1.3.13), encoded by ERR171259.contigs.RAST.CDS.2992. MetaNetX MNXR74752.
- 24 CDPglycerol + Diglucosyl-1,2 dimyristoylglycerol <-> 24 CMP + 24 H+ + Myristoyllipoteichoic acid (n=24), linked, unsubstituted in the cytosol. myristoyl-lipoteichoic acid synthesis (n=24), linked, unsubstituted (EC 2.7.8.12), encoded by ERR171259.contigs.RAST.CDS.546 or ERR171259.contigs.RAST.CDS.534 or ERR171259.contigs.RAST.CDS.536. MetaNetX MNXR28747.
- 24 CDPglycerol + Diglucosyl-1,2 dipalmitoylglycerol <-> 24 CMP + 24 H+ + Palmitoyllipoteichoic acid (n=24), linked, unsubstituted in the cytosol. palmitoyl-lipoteichoic acid synthesis (n=24), linked, unsubstituted (EC 2.7.8.12), encoded by ERR171259.contigs.RAST.CDS.546 or ERR171259.contigs.RAST.CDS.534 or ERR171259.contigs.RAST.CDS.536. MetaNetX MNXR28746.
- 24 CDPglycerol + Diglucosyl-1,2 distearoylglycerol <-> 24 CMP + 24 H+ + Stearoyllipoteichoic acid (n=24), linked, unsubstituted in the cytosol. stearoyl-lipoteichoic acid synthesis (n=24), linked, unsubstituted (EC 2.7.8.12), encoded by ERR171259.contigs.RAST.CDS.534 or ERR171259.contigs.RAST.CDS.546 or ERR171259.contigs.RAST.CDS.536. MetaNetX MNXR28748.
- 24 CDPglycerol + Diglucosyl-1,2 dianteisopentadecanoylglycerol <-> Anteisopentadecanoyllipoteichoic acid (n=24), linked, unsubstituted + 24 CMP + 24 H+ in the cytosol. anteisopentadecanoyl-lipoteichoic acid synthesis (n=24), linked, unsubstituted (EC 2.7.8.12), encoded by ERR171259.contigs.RAST.CDS.536 or ERR171259.contigs.RAST.CDS.534 or ERR171259.contigs.RAST.CDS.546. MetaNetX MNXR28753.
- 24 CDPglycerol + Diglucosyl-1,2 dianteisoheptadecanoylglycerol <-> Anteisoheptadecanoyllipoteichoic acid (n=24), linked, unsubstituted + 24 CMP + 24 H+ in the cytosol. anteisoheptadecanoyl-lipoteichoic acid synthesis (n=24), linked, unsubstituted (EC 2.7.8.12), encoded by ERR171259.contigs.RAST.CDS.546 or ERR171259.contigs.RAST.CDS.534 or ERR171259.contigs.RAST.CDS.536. MetaNetX MNXR28750.
- 24 CDPglycerol + Diglucosyl-1,2 diisotetradecanoylglycerol <-> 24 CMP + 24 H+ + Isotetradecanoyllipoteichoic acid (n=24), linked, unsubstituted in the cytosol. isotetradecanoyl-lipoteichoic acid synthesis (n=24), linked, unsubstituted (EC 2.7.8.12), encoded by ERR171259.contigs.RAST.CDS.536 or ERR171259.contigs.RAST.CDS.534 or ERR171259.contigs.RAST.CDS.546. MetaNetX MNXR28751.
- 24 CDPglycerol + Diglucosyl-1,2 diisopentadecanoylglycerol <-> 24 CMP + 24 H+ + Isopentadecanoyllipoteichoic acid (n=24), linked, unsubstituted in the cytosol. isopentadecanoyl-lipoteichoic acid synthesis (n=24), linked, unsubstituted (EC 2.7.8.12), encoded by ERR171259.contigs.RAST.CDS.546 or ERR171259.contigs.RAST.CDS.534 or ERR171259.contigs.RAST.CDS.536. MetaNetX MNXR28752.
- 24 CDPglycerol + Diglucosyl-1,2 diisohexadecanoylglycerol <-> 24 CMP + 24 H+ + Isohexadecanoyllipoteichoic acid (n=24), linked, unsubstituted in the cytosol. isohexadecanoyl-lipoteichoic acid synthesis (n=24), linked, unsubstituted (EC 2.7.8.12), encoded by ERR171259.contigs.RAST.CDS.536 or ERR171259.contigs.RAST.CDS.546 or ERR171259.contigs.RAST.CDS.534. MetaNetX MNXR28754.
- 24 CDPglycerol + Diglucosyl-1,2 diisoheptadecanoylglycerol <-> 24 CMP + 24 H+ + Isoheptadecanoyllipoteichoic acid (n=24), linked, unsubstituted in the cytosol. isoheptadecanoyl-lipoteichoic acid synthesis (n=24), linked, unsubstituted (EC 2.7.8.12), encoded by ERR171259.contigs.RAST.CDS.546 or ERR171259.contigs.RAST.CDS.534 or ERR171259.contigs.RAST.CDS.536. MetaNetX MNXR28749.
- H+ + NADPH + UDP-N-acetyl-3-O-(1-carboxyvinyl)-D-glucosamine -> NADP+ + UDP-N-acetylmuramate in the cytosol. UDP-N-acetylenolpyruvoylglucosamine reductase (EC 1.1.1.158), encoded by ERR171259.contigs.RAST.CDS.463. MetaNetX MNXR55988.
- L-alanine + ATP + UDP-N-acetylmuramate -> ADP + H+ + phosphate + UDP-N-acetylmuramoyl-L-alanine in the cytosol. UDP-N-acetylmuramoyl-L-alanine synthetase (EC 6.3.2.8), encoded by ERR171259.contigs.RAST.CDS.642. MetaNetX MNXR55986.
- ATP + D-Glutamate + UDP-N-acetylmuramoyl-L-alanine -> ADP + H+ + phosphate + UDP-N-acetylmuramoyl-L-alanyl-D-glutamate in the cytosol. UDP-N-acetylmuramoyl-L-alanyl-D-glutamate synthetase (EC 6.3.2.9), encoded by ERR171259.contigs.RAST.CDS.3262. MetaNetX MNXR5205.
- meso-2,6-Diaminoheptanedioate + ATP + UDP-N-acetylmuramoyl-L-alanyl-D-glutamate -> ADP + H+ + phosphate + UDP-N-acetylmuramoyl-L-alanyl-D-gamma-glutamyl-meso-2,6-diaminopimelate in the cytosol. UDP-N-acetylmuramoyl-L-alanyl-D-glutamyl-meso-2,6-diaminopimelate synthetase (EC 6.3.2.13), encoded by ERR171259.contigs.RAST.CDS.1627. MetaNetX MNXR5186.
- D-Alanyl-D-alanine + ATP + UDP-N-acetylmuramoyl-L-alanyl-D-gamma-glutamyl-meso-2,6-diaminopimelate -> ADP + H+ + phosphate + UDP-N-acetylmuramoyl-L-alanyl-D-glutamyl-meso-2,6-diaminopimeloyl-D-alanyl-D-alanine in the cytosol. UDP-N-acetylmuramoyl-L-alanyl-D-glutamyl-meso-2,6-diaminopimeloyl-D-alanyl-D-alanine synthetase (EC 6.3.2.15), no gene assigned. MetaNetX MNXR5251.
- Farnesyl diphosphate + 8 Isopentenyl diphosphate -> 8 Diphosphate + Undecaprenyl diphosphate in the cytosol. Undecaprenyl diphosphate synthase (EC 2.5.1.31), encoded by ERR171259.contigs.RAST.CDS.2000. MetaNetX MNXR55990.

Genes: ERR171259.contigs.RAST.CDS.546, ERR171259.contigs.RAST.CDS.534, ERR171259.contigs.RAST.CDS.536, ERR171259.contigs.RAST.CDS.2159, ERR171259.contigs.RAST.CDS.3275, ERR171259.contigs.RAST.CDS.1617, ERR171259.contigs.RAST.CDS.305, ERR171259.contigs.RAST.CDS.3263, ERR171259.contigs.RAST.CDS.638, ERR171259.contigs.RAST.CDS.2788, ERR171259.contigs.RAST.CDS.3187, ERR171259.contigs.RAST.CDS.2947, ERR171259.contigs.RAST.CDS.2992, ERR171259.contigs.RAST.CDS.543, ERR171259.contigs.RAST.CDS.540, ERR171259.contigs.RAST.CDS.387, ERR171259.contigs.RAST.CDS.1627, ERR171259.contigs.RAST.CDS.2937, ERR171259.contigs.RAST.CDS.3262, ERR171259.contigs.RAST.CDS.642, ERR171259.contigs.RAST.CDS.463, ERR171259.contigs.RAST.CDS.1509, ERR171259.contigs.RAST.CDS.1641, ERR171259.contigs.RAST.CDS.2000

Subsystem: Cell wall biosynthesis